Trehalose degradation II

Organism: Hordeum vulgare
Source: Plant Reactome R-HVU-1119601; GO: trehalose catabolic process (GO:0005993)

Inferred computationally, by protein orthology, from the curated rice pathway; names of forms and residue numbers follow that pathway's proteins.

Part of: Carbohydrate metabolism

Steps in order:

1. alpha,alpha-trehalase
Reaction: H2O + alpha,alpha'-trehalose → 2 beta-D-glucose
Compartment: cytosol
Catalyst: HORVU.MOREX.r3.1HG0050920, alpha,alpha-trehalase activity (EC 3.2.1.28)
Where:
  beta-D-glucose = D-glucopyranose
Leads to: step 2

2. Glucokinase
Reaction: beta-D-glucose + ATP → beta-D-glucose-6-phosphate + ADP + H+
Compartment: cytosol
Catalyst: glucokinase, glucokinase activity (EC 2.7.1.2)
Where:
  glucokinase = any of LOC123445453, LOC123412023, LOC123431466

Genes (4): HORVU.MOREX.r3.1HG0050920, LOC123412023, LOC123431466, LOC123445453